Polycomb repressive complex - Trichechus manatus latirostris (Florida manatee)
KEGG pathway tmu03083
Organism: Trichechus manatus latirostris (Florida manatee) (Eukaryotes > Animals > Mammals > other Eutheria)
The steps and any description are KEGG's general ones. This genome's genes are matched to them by orthology.
Class: Genetic Information Processing > Chromosome

Genes
SKP1 (101350591): S-phase kinase-associated protein 1 [K03094]
CSNK2B (101345345): casein kinase II subunit beta [K03115]
MAX (101353979): protein max isoform X4 [K04453]
CREBBP (101344282): CREB-binding protein [K04498; EC 2.3.1.48]
EP300 (101349614): histone acetyltransferase p300 [K04498; EC 2.3.1.48]
HDAC2 (101342476): histone deacetylase 2 isoform X1 [K06067; EC 3.5.1.98]
HDAC1 (101357779): histone deacetylase 1 [K06067; EC 3.5.1.98]
UBE2D2 (101343019): ubiquitin-conjugating enzyme E2 D2 isoform X2 [K06689; EC 2.3.2.23]
UBE2D1 (101347475): ubiquitin-conjugating enzyme E2 D1 isoform X1 [K06689; EC 2.3.2.23]
UBE2D3 (101359032): ubiquitin-conjugating enzyme E2 D3 [K06689; EC 2.3.2.23]
BAP1 (101352931): ubiquitin carboxyl-terminal hydrolase BAP1 [K08588; EC 3.4.19.12]
YY1 (101349288): transcriptional repressor protein YY1 isoform X1 [K09201]
YY2 (101354446): transcription factor YY2 [K09201]
E2F6 (101345699): transcription factor E2F6 [K09390]
FOXK2 (101357206): forkhead box protein K2 [K09404]
FOXK1 (101360592): LOW QUALITY PROTEIN: forkhead box protein K1 [K09404]
OGT (101341664): UDP-N-acetylglucosamine--peptide N-acetylglucosaminyltransferase 110 kDa subunit isoform X1 [K09667; EC 2.4.1.255]
KDM2A (101346594): lysine-specific demethylase 2A [K10276; EC 1.14.11.27]
KDM2B (101348103): lysine-specific demethylase 2B isoform X1 [K10276; EC 1.14.11.27]
111821051: lysine-specific demethylase 2B-like isoform X1 [K10276; EC 1.14.11.27]
RING1 (101350017): E3 ubiquitin-protein ligase RING1 [K10695; EC 2.3.2.27]
RBBP4 (101355253): histone-binding protein RBBP4 isoform X2 [K10752]
EZH2 (101359039): histone-lysine N-methyltransferase EZH2 isoform X1 [K11430; EC 2.1.1.356]
CBX4 (101345103): E3 SUMO-protein ligase CBX4 [K11452; EC 2.3.2.-]
CBX6 (101343588): chromobox protein 6 [K11453]
CBX7 (101343855): chromobox protein 7 [K11454]
CBX8 (101346384): chromobox protein 8 [K11455]
PHC1 (101348720): polyhomeotic-like protein 1 [K11456]
PHC2 (101351567): polyhomeotic-like protein 2 [K11457]
PHC3 (101354357): polyhomeotic-like protein 3 [K11458]
BMI1 (101346404): polycomb group RING finger protein 4 [K11459]
PCGF2 (101348603): polycomb group RING finger protein 2 [K11460]
SCMH1 (101349866): polycomb protein SCMH1 [K11461]
EED (101358089): polycomb protein EED [K11462]
SUZ12 (101342783): polycomb protein SUZ12 [K11463]
SCML1 (101359388): sex comb on midleg-like protein 1 [K11464]
SCML2 (101348532): sex comb on midleg-like protein 2 [K11465]
PHF1 (101353285): PHD finger protein 1 isoform X1 [K11467]
YAF2 (101351704): YY1-associated factor 2 [K11468]
RYBP (101344847): RING1 and YY1-binding protein [K11469]
PCGF6 (101357855): polycomb group RING finger protein 6 [K11470]
ASXL1 (101342557): putative Polycomb group protein ASXL1 [K11471]
JARID2 (101352649): protein Jumonji [K11478]
AURKB (101346570): aurora kinase B [K11479; EC 2.7.11.1]
MTF2 (101344546): metal-response element-binding transcription factor 2 isoform X1 [K11485]
PHF19 (101350875): PHD finger protein 19 isoform X1 [K11486]
PCGF1 (101345070): polycomb group RING finger protein 1 [K11487]
PCGF3 (101353075): polycomb group RING finger protein 3 [K11488]
PCGF5 (101360198): polycomb group RING finger protein 5 [K11489]
CBX3 (101341655): chromobox protein 3 [K11586]
RBBP7 (101347189): histone-binding protein RBBP7 [K11659]
DCAF7 (101356204): DDB1- and CUL4-associated factor 7 [K11805]
USP7 (101353384): ubiquitin carboxyl-terminal hydrolase 7 [K11838; EC 3.4.19.12]
USP45 (101346722): ubiquitin carboxyl-terminal hydrolase 45 isoform X1 [K11844; EC 3.4.19.12]
USP16 (101361159): ubiquitin carboxyl-terminal hydrolase 16 isoform X1 [K11844; EC 3.4.19.12]
TEX10 (101358910): pre-rRNA-processing protein IPI1 [K14827]
HCFC1 (101342908): host cell factor 1 [K14966]
EZH1 (101360468): histone-lysine N-methyltransferase EZH1 [K17451; EC 2.1.1.356]
AEBP2 (101343749): zinc finger protein AEBP2 [K17452]
AUTS2 (101344138): autism susceptibility gene 2 protein [K23214]
BCOR (101341998): bcl-6 corepressor [K23215]
MGA (101353571): MAX gene-associated protein [K23399]
BCORL1 (101351689): BCL-6 corepressor-like protein 1 [K26199]
FBRS (101350749): fibrosin-1 [K26253]
EPOP (101356309): elongin BC and Polycomb repressive complex 2-associated protein [K26259]
LCOR (101350769): ligand-dependent corepressor [K26260]
MBD6 (101360071): methyl-CpG-binding domain protein 6 [K26585]
